# Amino acid metabolism > biosynthesis > pyruvate family > pyruvate-derived amino acids > acetolactate synthase complex > regulatory subunit

Organism: Saccharum spontaneum
Source: MapMan bin assignment (PLAZA 5.0)

Genes assigned to this bin (6):
Sspon.05G0017090-3C, Sspon.04G0008600-1A, Sspon.05G0017090-2B, Sspon.04G0008600-2B, Sspon.05G0017090-1A, Sspon.04G0008600-3C

Identifier: 4.1.3.2.1.2
Parent bin: Amino acid metabolism > biosynthesis > pyruvate family > pyruvate-derived amino acids > acetolactate synthase complex
